MapMan bin: DNA damage response > DNA repair polymerase activities > DNA polymerase (REV1)
Species: Hordeum vulgare
Database: MapMan bin assignment (PLAZA 5.0)
Identifier: 14.2.5
Parent bin: DNA damage response > DNA repair polymerase activities

Genes assigned to this bin (1):
- Horvu_MOREX_7H01G599800
